Lipoate biosynthesis in Paracidovorax avenae ATCC 19860

Genome GCF_000176855.2 (Betaproteobacteria); 2 of 3 orthologous groups present.

- LipA, Lipoate synthase (COG0320; EC 2.8.1.8): ACAV_RS02095 (WP_013592928.1, 326 aa)
  [[Fe-S] cluster scaffold protein carrying a second [4Fe-4S](2+) cluster] + N(6)-octanoyl-L-lysyl-[protein] + 2 oxidized [2Fe-2S]-[ferredoxin] + 2 S-adenosyl-L-methionine + 4 H(+) = [[Fe-S] cluster scaffold protein] + N(6)-[(R)-dihydrolipoyl]-L-lysyl-[protein] + 4 Fe(3+) + 2 hydrogen sulfide + 2 5'-deoxyadenosine + 2 L-methionine + 2 reduced [2Fe-2S]-[ferredoxin]
- LipB, Lipoate-protein ligase B (COG0321; EC 2.3.1.181): ACAV_RS02100 (WP_013592929.1, 230 aa)
  octanoyl-[ACP] + L-lysyl-[protein] = N(6)-octanoyl-L-lysyl-[protein] + holo-[ACP] + H(+)
Not found in this genome: LplA (COG0095)
